Glycolysis in Moheibacter sediminis

Class: Carbohydrate degradation. Proteins placed by automatic annotation (unreviewed entries).

Sub-pathway: D-glyceraldehyde 3-phosphate and glycerone phosphate from D-glucose
Step 2 of 4: glucose-6-phosphate isomerase (EC 5.3.1.9). Genes: pgi (SAMN06296427_101100, A0A1W1Y905)
  alpha-D-glucose 6-phosphate = beta-D-fructose 6-phosphate [RHEA:11816]
Step 3 of 4: 6-phosphofructokinase (EC 2.7.1.11). Genes: pfkA (SAMN06296427_10250, A0A1W1YYY1)
  beta-D-fructose 6-phosphate + ATP = beta-D-fructose 1,6-bisphosphate + ADP + H(+) [RHEA:16109]
Step 4 of 4: fructose-bisphosphate aldolase (EC 4.1.2.13). Genes: SAMN06296427_10794 (A0A1W2BSF9)
  beta-D-fructose 1,6-bisphosphate = D-glyceraldehyde 3-phosphate + dihydroxyacetone phosphate [RHEA:14729]

Sub-pathway: D-glyceraldehyde 3-phosphate from glycerone phosphate
Step 1 of 1: triose-phosphate isomerase (EC 5.3.1.1). Genes: tpiA (SAMN06296427_105237, A0A1W2B4H9)
  D-glyceraldehyde 3-phosphate = dihydroxyacetone phosphate [RHEA:18585]

Sub-pathway: pyruvate from D-glyceraldehyde 3-phosphate
Step 2 of 5: phosphoglycerate kinase (EC 2.7.2.3). Genes: pgk (SAMN06296427_10142, A0A1W1Y781)
  (2R)-3-phosphoglycerate + ATP = (2R)-3-phospho-glyceroyl phosphate + ADP [RHEA:14801]
Step 3 of 5: phosphoglycerate mutase (2,3-diphosphoglycerate-dependent) (EC 5.4.2.11); phosphoglycerate mutase (2,3-diphosphoglycerate-independent) (EC 5.4.2.12). Genes: gpmI (SAMN06296427_10368, A0A1W1ZMW3)
  (2R)-2-phosphoglycerate = (2R)-3-phosphoglycerate [RHEA:15901]
Step 4 of 5: phosphopyruvate hydratase (EC 4.2.1.11). Genes: eno (SAMN06296427_102180, A0A1W1Z416)
  (2R)-2-phosphoglycerate = phosphoenolpyruvate + H2O [RHEA:10164]
Step 5 of 5: pyruvate kinase (EC 2.7.1.40). Genes: SAMN06296427_101523 (A0A1W1YMG5)
  pyruvate + ATP = phosphoenolpyruvate + ADP + H(+) [RHEA:18157]
